Pathway: Sulfur relay system - Bordetella bronchiseptica S798
KEGG pathway bbx04122
Organism: Bordetella bronchiseptica S798 (Prokaryotes > Bacteria > Betaproteobacteria > Bordetella)
Derived from the reference map by orthology, which does not show that the pathway is active here.
Class: Genetic Information Processing > Folding, sorting and degradation

## Interactions and regulation (reference wiring, genes placed by orthology)
* iscS activates BBS798_1797 [TST].
* moaD binds thiF.
* moaD activates moaE.
* iscS activates thiF.

## Genes
* mnmA (BBS798_1851): tRNA-specific 2-thiouridylase MnmA [K00566; EC 2.8.1.13]
* BBS798_1797: sulfurtransferase [K01011; EC 2.8.1.1, 2.8.1.2]
* moaE (BBS798_1290): molybdopterin converting factor [K03635; EC 2.8.1.12]
* moaD (BBS798_1291): sulfur-carrier protein [K03636]
* moaC (BBS798_1292): molybdenum cofactor biosynthesis protein [K03637; EC 4.6.1.17]
* moaB (BBS798_1289): molybdenum cofactor biosynthesis protein [K03638; EC 2.7.7.75]
* moaA (BBS798_1287): molybdenum cofactor biosynthesis protein A [K03639; EC 4.1.99.22]
* mogA (BBS798_1358): molybdenum cofactor biosynthesis protein MogA [K03831; EC 2.7.7.75]
* iscS (BBS798_2115): cysteine desulfurase [K04487; EC 2.8.1.7]
* thiF (BBS798_0296): adenylyltransferase [K21029; EC 2.7.7.80]
